RNA processing > organelle machinery > post-transcriptional gene expression regulation > plastidial RNA processing factor (SVR7)
Zostera marina, MapMan bin assignment (PLAZA 5.0)

Identifier: 16.11.5.9
Parent bin: RNA processing > organelle machinery > post-transcriptional gene expression regulation

Genes assigned to this bin (1):
- Zosma05g05420
